One subsystem of EMBL GEMs Olleya marilimosa CAM030, a genome-scale metabolic model of Olleya marilimosa CAM030: 4 reactions and 2 genes.
The model file names no subsystems; reactions are grouped by the subsystem or pathway that their identifiers have in BiGG, VMH, KEGG or MetaCyc, so a group may be only a fragment of its pathway.

1. 3-hydroxyacyl-CoA dehydratase (3-hydroxyisobutyryl-CoA) (mitochondria), EC 4.2.1.17
   H2O + 2-Methylprop-2-enoyl-CoA -> (S)-3-Hydroxyisobutyryl-CoA  (cytosol)

2. 2 Methylprop 2 enoyl CoA  2 Methylbut 2 enoyl CoA, EC 4.2.1.17
   H2O + Trans-2-Methylbut-2-enoyl-CoA <-> (S)-3-Hydroxy-2-methylbutyryl-CoA  (cytosol)

3. 3 hydroxyacyl CoA dehydrogenase  2 Methylacetoacetyl CoA, EC 1.1.1.35
   NAD+ + (S)-3-Hydroxy-2-methylbutyryl-CoA <-> H+ + NADH + 2-Methyl-3-acetoacetyl-CoA  (cytosol)
   Genes: M890_RS0100990

4. 2-Methylacetyl-CoA thiolase, EC 2.3.1.9
   CoA + 2-Methyl-3-acetoacetyl-CoA -> Acetyl-CoA + Propanoyl-CoA  (cytosol)
   Genes: M890_RS0100985

Subsystem: Valine, leucine and isoleucine degradation